One subsystem of Bipolaris sorokiniana CarveFungi after stoichiometry correction (JorgeAEP/JorgeEspejel_MasterThesis), a genome-scale metabolic model of Bipolaris sorokiniana: 10 reactions and 6 genes.
The model file names no subsystems; reactions are grouped by the subsystem or pathway that their identifiers have in BiGG, VMH, KEGG or MetaCyc, so a group may be only a fragment of its pathway.

1. chorismate:L-glutamine aminotransferase (2.6.1.85)
   chorismate(2-) + L-glutamine zwitterion -> 4-amino-4-deoxychorismate(1-) + L-glutamate  (cytosol)
   Genes: XP_007704874.1
   KEGG R01716

2. 4-amino-4-deoxychorismate pyruvate-lyase (4.1.3.38)
   4-amino-4-deoxychorismate(1-) -> 4-aminobenzoate + H+ + pyruvate  (cytosol)
   Genes: XP_007695330.1
   KEGG R05553

3. 6-(hydroxymethyl)-7.8-dihydropterin:4-aminobenzoate 2-amino-4-hydroxydihydropteridine-6-methenyltransferase (2.5.1.15)
   2-amino-6-(hydroxymethyl)-7,8-dihydropteridin-4-one + 4-aminobenzoate -> 7,8-dihydropteroate + water  (cytosol)
   Genes: XP_007699090.1
   KEGG R03066

4. 7.8-dihydropteroate:L-glutamate ligase (ADP-forming) (6.3.2.12|6.3.2.17)
   ATP(4-) + 7,8-dihydropteroate + L-glutamate -> ADP(3-) + dihydrofolate(2-) + H+ + hydrogenphosphate  (cytosol)
   Genes: XP_007704342.1
   KEGG R02237

5. (7.8-dihydropterin-6-yl)methyl diphosphate:4-aminobenzoate 2-amino-4-hydroxy-7.8-dihydropteridine-6-methenyltransferase (2.5.1.15)
   (7,8-dihydropterin-6-yl)methyl diphosphate(3-) + 4-aminobenzoate -> 7,8-dihydropteroate + diphosphate(3-)  (cytosol)
   Genes: XP_007699090.1
   KEGG R03067

6. Tetrahydrofolate:L-glutamate gamma-ligase (ADP-forming) (6.3.2.17)
   ATP(4-) + L-glutamate + tetrahydropteroyl di-L-glutamate -> ADP(3-) + H+ + hydrogenphosphate + tetrahydropteroyltri-L-glutamate(4-)  (cytosol)
   Genes: XP_007698910.1
   KEGG R00942

7. Tetrahydrofolate:L-glutamate gamma-ligase (ADP-forming) (6.3.2.17)
   ATP(4-) + L-glutamate + (6S)-5,6,7,8-tetrahydrofolate -> ADP(3-) + H+ + hydrogenphosphate + tetrahydropteroyl di-L-glutamate  (cytosol)
   Genes: XP_007698910.1
   KEGG R00942

8. 7,8-dihydroneopterin-3'-triphosphate phosphohydrolase (alkaline optimum) (3.6.1.-), EC 3.1.3.1, 3.1.3.54, 3.1.7.6
   7,8-dihydroneopterin 3'-triphosphate(4-) + 3 water -> 7,8-dihydroneopterin + 3 hydrogenphosphate + 2 H+  (cytosol)
   Genes: XP_007700246.1
   KEGG R04620

9. 7,8-dihydroneopterin glycolaldehyde-lyase [6-(hydroxymethyl)-7,8-dihydropterin-forming] (4.1.2.25)
   7,8-dihydroneopterin -> 2-amino-6-(hydroxymethyl)-7,8-dihydropteridin-4-one + glycolaldehyde  (cytosol)
   KEGG R03504

10. ATP:6-hydroxymethyl-7.8-dihydropterin 6'-diphosphotransferase (2.7.6.3)
   2-amino-6-(hydroxymethyl)-7,8-dihydropteridin-4-one + ATP(4-) -> (7,8-dihydropterin-6-yl)methyl diphosphate(3-) + AMP(2-) + H+  (cytosol)
   Genes: XP_007699090.1
   KEGG R03503

Genes: XP_007699090.1, XP_007704874.1, XP_007700246.1, XP_007695330.1, XP_007704342.1, XP_007698910.1

Subsystem: Folate biosynthesis